A KEGG organism pathway
Organism: Pseudorhodobacter turbinis (Prokaryotes > Bacteria > Alphaproteobacteria > Pseudorhodobacter)
Derived from the reference map by orthology, which does not show that the pathway is active here.

## Reaction sequence 1
Step 1: Tetrahydrofolate <=> 5,10-Methylenetetrahydrofolate. 5,10-Methylenetetrahydrofolate + Glycine + H2O <=> Tetrahydrofolate + L-Serine (R00945, EC 2.1.2.1). Catalysed by glycine hydroxymethyltransferase: EOK75_19940.
Step 2: 5,10-Methylenetetrahydrofolate <=> 5,10-Methenyltetrahydrofolate. 5,10-Methylenetetrahydrofolate + NADP+ <=> 5,10-Methenyltetrahydrofolate + NADPH (R01220, EC 1.5.1.5). Catalysed by methylenetetrahydrofolate dehydrogenase (NADP+) / methenyltetrahydrofolate cyclohydrolase: folD (EOK75_04950).
Step 3: 5,10-Methenyltetrahydrofolate <=> 10-Formyltetrahydrofolate. 5,10-Methenyltetrahydrofolate + H2O <=> 10-Formyltetrahydrofolate + H+ (R01655, EC 3.5.4.9). Catalysed by methylenetetrahydrofolate dehydrogenase (NADP+) / methenyltetrahydrofolate cyclohydrolase: folD.
Step 4: 10-Formyltetrahydrofolate <=> Tetrahydrofolate. Tetrahydrofolate + Formate + ATP <=> ADP + Orthophosphate + 10-Formyltetrahydrofolate (R00943, EC 6.3.4.3). Catalysed by formate--tetrahydrofolate ligase: EOK75_04960.

## Further reactions
  5-Methyltetrahydrofolate <=> Tetrahydrofolate. 5-Methyltetrahydrofolate + L-Homocysteine <=> Tetrahydrofolate + L-Methionine (R00946, EC 2.1.1.13). Catalysed by 5-methyltetrahydrofolate--homocysteine methyltransferase: bmt (EOK75_13725), metH (EOK75_09980), EOK75_09985, EOK75_15315.
  Tetrahydrofolate <=> 5,10-Methylenetetrahydrofolate. [Protein]-S8-aminomethyldihydrolipoyllysine + Tetrahydrofolate <=> Dihydrolipoylprotein + 5,10-Methylenetetrahydrofolate + Ammonia (R04125, EC 2.1.2.10). Catalysed by glycine cleavage system T protein (aminomethyltransferase): gcvT (EOK75_12640).
  5,10-Methylenetetrahydrofolate <=> Tetrahydrofolate. 5,10-Methylenetetrahydrofolate + dUMP + NADPH + H+ <=> Tetrahydrofolate + dTMP + NADP+ (R06613, EC 2.1.1.148). Catalysed by thymidylate synthase (FAD): EOK75_14505.
  5,10-Methylenetetrahydrofolate => 5-Methyltetrahydrofolate. 5-Methyltetrahydrofolate + NAD+ <=> 5,10-Methylenetetrahydrofolate + NADH + H+ (R07168, EC 1.5.1.54). Catalysed by methylenetetrahydrofolate reductase (NADH): metF (EOK75_19180), EOK75_15310.
  5,10-Methenyltetrahydrofolate => Folinic acid. Folinic acid <=> 5,10-Methenyltetrahydrofolate + H2O (R02300, EC 2.1.2.10). Catalysed by glycine cleavage system T protein (aminomethyltransferase): gcvT.
  Folinic acid => 5,10-Methenyltetrahydrofolate. ATP + Folinic acid + H+ <=> ADP + Orthophosphate + 5,10-Methenyltetrahydrofolate (R02301, EC 6.3.3.2). Catalysed by 5-formyltetrahydrofolate cyclo-ligase: EOK75_13710, EOK75_14685.
  5,10-Methenyltetrahydrofolate => Tetrahydrofolate. 5'-Phosphoribosylglycinamide + 5,10-Methenyltetrahydrofolate + H2O <=> 5'-Phosphoribosyl-N-formylglycinamide + Tetrahydrofolate (R04326, EC 2.1.2.2). Catalysed by phosphoribosylglycinamide formyltransferase 1: EOK75_12925.
  10-Formyltetrahydrofolate => Tetrahydrofolate. 10-Formyltetrahydrofolate + H2O <=> Formate + Tetrahydrofolate (R00944, EC 3.5.1.10). Catalysed by formyltetrahydrofolate deformylase: purU (EOK75_10655).
  10-Formyltetrahydrofolate => Tetrahydrofolate. L-Methionyl-tRNA + 10-Formyltetrahydrofolate <=> Tetrahydrofolate + N-Formylmethionyl-tRNA (R03940, EC 2.1.2.9). Catalysed by methionyl-tRNA formyltransferase: EOK75_17705.
  10-Formyltetrahydrofolate <=> Tetrahydrofolate. 10-Formyltetrahydrofolate + 5'-Phosphoribosylglycinamide <=> Tetrahydrofolate + 5'-Phosphoribosyl-N-formylglycinamide (R04325, EC 2.1.2.2). Catalysed by phosphoribosylglycinamide formyltransferase 1: EOK75_12925.
  10-Formyltetrahydrofolate <=> Tetrahydrofolate. 10-Formyltetrahydrofolate + 1-(5'-Phosphoribosyl)-5-amino-4-imidazolecarboxamide <=> Tetrahydrofolate + 1-(5'-Phosphoribosyl)-5-formamido-4-imidazolecarboxamide (R04560, EC 2.1.2.3). Catalysed by phosphoribosylaminoimidazolecarboxamide formyltransferase / IMP cyclohydrolase: purH (EOK75_10405).

This pathway is One carbon pool by folate - Pseudorhodobacter turbinis.
KEGG pathway pseb00670
Class: Metabolism > Metabolism of cofactors and vitamins

## Modules complete in this genome
  C1-unit interconversion, prokaryotes (M00140)
  Betaine biosynthesis, choline => betaine (M00555)
  Glycine cleavage system (M00621)
